Organism: Ruminococcus bromii. Proteins placed by automatic annotation (unreviewed entries).

Member: D-alanine--D-alanine ligase (EC 6.3.2.4). Genes: ddl (RBATCC27255_00134, A0A2N0V0B2)
  2 D-alanine + ATP = D-alanyl-D-alanine + ADP + phosphate + H(+) [RHEA:11224]
Member: UDP-N-acetylmuramate dehydrogenase (EC 1.3.1.98). Genes: murB (RBATCC27255_01613, A0A2N0UJQ5)
  UDP-N-acetyl-alpha-D-muramate + NADP(+) = UDP-N-acetyl-3-O-(1-carboxyvinyl)-alpha-D-glucosamine + NADPH + H(+) [RHEA:12248]
Member: glutamate racemase (EC 5.1.1.3). Genes: murI (RBATCC27255_00767, A0A2N0UXY1)
  L-glutamate = D-glutamate [RHEA:12813]
Member: UDP-N-acetylmuramoyl-L-alanine--D-glutamate ligase (EC 6.3.2.9). Genes: murD (RBATCC27255_01312, A0A2N0UMT9)
  UDP-N-acetyl-alpha-D-muramoyl-L-alanine + D-glutamate + ATP = UDP-N-acetyl-alpha-D-muramoyl-L-alanyl-D-glutamate + ADP + phosphate + H(+) [RHEA:16429]
Member: UDP-N-acetylglucosamine 1-carboxyvinyltransferase (EC 2.5.1.7). Genes: murAA (RBATCC27255_00793, A0A2N0UWR8), murAB (RBATCC27255_00717, A0A2N0UXS8)
  phosphoenolpyruvate + UDP-N-acetyl-alpha-D-glucosamine = UDP-N-acetyl-3-O-(1-carboxyvinyl)-alpha-D-glucosamine + phosphate [RHEA:18681]
Member: UDP-N-acetylmuramate--L-alanine ligase (EC 6.3.2.8). Genes: murC (RBATCC27255_01001, A0A2N0UUB9)
  UDP-N-acetyl-alpha-D-muramate + L-alanine + ATP = UDP-N-acetyl-alpha-D-muramoyl-L-alanine + ADP + phosphate + H(+) [RHEA:23372]
Member: peptidoglycan glycosyltransferase (EC 2.4.99.28). Genes: pbpF (RBATCC27255_00775, A0A2N0UWQ1)
  [GlcNAc-(1->4)-Mur2Ac(oyl-L-Ala-gamma-D-Glu-L-Lys-D-Ala-D-Ala)](n)-di-trans,octa-cis-undecaprenyl diphosphate + beta-D-GlcNAc-(1->4)-Mur2Ac(oyl-L-Ala-gamma-D-Glu-L-Lys-D-Ala-D-Ala)-di-trans,octa-cis-undecaprenyl diphosphate = [GlcNAc-(1->4)-Mur2Ac(oyl-L-Ala-gamma-D-Glu-L-Lys-D-Ala-D-Ala)](n+1)-di-trans,octa-cis-undecaprenyl diphosphate + di-trans,octa-cis-undecaprenyl diphosphate + H(+) [RHEA:23708]
Member: UDP-N-acetylmuramoyl-tripeptide--D-alanyl-D-alanine ligase (EC 6.3.2.10). Genes: murF (RBATCC27255_00133, A0A2N0V094)
  D-alanyl-D-alanine + UDP-N-acetyl-alpha-D-muramoyl-L-alanyl-gamma-D-glutamyl-meso-2,6-diaminopimelate + ATP = UDP-N-acetyl-alpha-D-muramoyl-L-alanyl-gamma-D-glutamyl-meso-2,6-diaminopimeloyl-D-alanyl-D-alanine + ADP + phosphate + H(+) [RHEA:28374]
Member: phospho-N-acetylmuramoyl-pentapeptide-transferase (EC 2.7.8.13). Genes: mraY (RBATCC27255_00790, A0A2N0UWM2)
  UDP-N-acetyl-alpha-D-muramoyl-L-alanyl-gamma-D-glutamyl-meso-2,6-diaminopimeloyl-D-alanyl-D-alanine + di-trans,octa-cis-undecaprenyl phosphate = di-trans,octa-cis-undecaprenyl diphospho-N-acetyl-alpha-D-muramoyl-L-alanyl-D-glutamyl-meso-2,6-diaminopimeloyl-D-alanyl-D-alanine + UMP [RHEA:28386]
Member: undecaprenyldiphospho-muramoylpentapeptide beta-N-acetylglucosaminyltransferase (EC 2.4.1.227). Genes: murG (RBATCC27255_00792, A0A2N0UWM3)
  di-trans,octa-cis-undecaprenyl diphospho-N-acetyl-alpha-D-muramoyl-L-alanyl-D-glutamyl-meso-2,6-diaminopimeloyl-D-alanyl-D-alanine + UDP-N-acetyl-alpha-D-glucosamine = di-trans,octa-cis-undecaprenyl diphospho-[N-acetyl-alpha-D-glucosaminyl-(1->4)]-N-acetyl-alpha-D-muramoyl-L-alanyl-D-glutamyl-meso-2,6-diaminopimeloyl-D-alanyl-D-alanine + UDP + H(+) [RHEA:31227]
Member: lipid II isoglutaminyl synthase (glutamine-hydrolyzing) (EC 6.3.5.13). Genes: murT (RBATCC27255_01196, A0A2N0UQZ0)
  beta-D-GlcNAc-(1->4)-Mur2Ac(oyl-L-Ala-gamma-D-Glu-L-Lys-D-Ala-D-Ala)-di-trans,octa-cis-undecaprenyl diphosphate + L-glutamine + ATP + H2O = beta-D-GlcNAc-(1->4)-Mur2Ac(oyl-L-Ala-D-isoglutaminyl-L-Lys-D-Ala-D-Ala)-di-trans,octa-cis-undecaprenyl diphosphate + L-glutamate + ADP + phosphate + H(+) [RHEA:57928]
  beta-D-GlcNAc-(1->4)-Mur2Ac(oyl-L-Ala-gamma-D-O-P-Glu-L-Lys-D-Ala-D-Ala)-di-trans,octa-cis-undecaprenyl diphosphate + NH4(+) = beta-D-GlcNAc-(1->4)-Mur2Ac(oyl-L-Ala-D-isoglutaminyl-L-Lys-D-Ala-D-Ala)-di-trans,octa-cis-undecaprenyl diphosphate + phosphate + H(+) [RHEA:57932]
  beta-D-GlcNAc-(1->4)-Mur2Ac(oyl-L-Ala-gamma-D-Glu-L-Lys-D-Ala-D-Ala)-di-trans,octa-cis-undecaprenyl diphosphate + ATP = beta-D-GlcNAc-(1->4)-Mur2Ac(oyl-L-Ala-gamma-D-O-P-Glu-L-Lys-D-Ala-D-Ala)-di-trans,octa-cis-undecaprenyl diphosphate + ADP [RHEA:59488]
Other members. Genes: dacB_2 (RBATCC27255_01952, A0A2N0UHX4), murE (RBATCC27255_01897, A0A2N0UJ84), yciB (RBATCC27255_01932, A0A2N0UJ97), dacB_1 (RBATCC27255_01138, A0A2N0UQN3), dacF (RBATCC27255_00285, A0A2N0V004), RBATCC27255_00113 (A0A2N0V0Q8)

Pathway: peptidoglycan biosynthesis (cell wall biogenesis) in Ruminococcus bromii.
